# GTF2I
Organism: Homo sapiens
Modification: phosphorylation
Evidence: text mining, prediction, high-throughput screens or automatic expansion of pathway diagrams; not curated as such by hand; the effect may be indirect
Protein name: General transcription factor II-I

Proteins and sites reported downstream:
GTF2I: Tyr248 [REACH; PMID 22037610]